Pathway: Lysine degradation - Parageobacillus sp. KH3-4
KEGG pathway parg00310
Organism: Parageobacillus sp. KH3-4 (Prokaryotes > Bacteria > Bacilli > Parageobacillus)
Derived from the reference map by orthology, which does not show that the pathway is active here.
Class: Metabolism > Amino acid metabolism

Reactions
- 5-Aminopentanoate <=> 5-Oxopentanoate. 5-Aminopentanoate + 2-Oxoglutarate <=> 5-Oxopentanoate + L-Glutamate (R02274, EC 2.6.1.48). Catalysed by 4-aminobutyrate aminotransferase / (S)-3-amino-2-methylpropionate transaminase / 5-aminovalerate transaminase: PspKH34_21680.
- 5-Oxopentanoate <=> Glutarate. 5-Oxopentanoate + NAD+ + H2O <=> Glutarate + NADH + H+ (R02401, EC 1.2.1.20). Catalysed by succinate-semialdehyde dehydrogenase / glutarate-semialdehyde dehydrogenase: gadD (PspKH34_17880).
- Crotonoyl-CoA => (S)-3-Hydroxybutanoyl-CoA. (S)-3-Hydroxybutanoyl-CoA <=> Crotonoyl-CoA + H2O (R03026, EC 4.2.1.17). Catalysed by enoyl-CoA hydratase: PspKH34_14220.
- Acetoacetyl-CoA => Acetyl-CoA. 2 Acetyl-CoA <=> CoA + Acetoacetyl-CoA (R00238, EC 2.3.1.9). Catalysed by acetyl-CoA C-acetyltransferase: atoB (PspKH34_37090).
- [Dihydrolipoyllysine-residue succinyltransferase] S-glutaryldihydrolipoyllysine => Glutaryl-CoA. Glutaryl-CoA + Enzyme N6-(dihydrolipoyl)lysine <=> CoA + [Dihydrolipoyllysine-residue succinyltransferase] S-glutaryldihydrolipoyllysine (R02571, EC 2.3.1.61). Catalysed by 2-oxoglutarate dehydrogenase E2 component (dihydrolipoamide succinyltransferase): odhB (PspKH34_28000).
- Enzyme N6-(dihydrolipoyl)lysine => Enzyme N6-(lipoyl)lysine. Enzyme N6-(dihydrolipoyl)lysine + NAD+ <=> Enzyme N6-(lipoyl)lysine + NADH + H+ (R07618, EC 1.8.1.4). Catalysed by dihydrolipoyl dehydrogenase: bfmbC (PspKH34_11550), PspKH34_14400, pdhD (PspKH34_27590).
- D-Lysine <=> 6-Amino-2-oxohexanoate. D-Lysine + 2-Oxo acid <=> 6-Amino-2-oxohexanoate + D-Amino acid (R02851, EC 2.6.1.21). Catalysed by D-alanine transaminase: PspKH34_30660.
- 4-Trimethylammoniobutanal => 4-Trimethylammoniobutanoate. 4-Trimethylammoniobutanal + NAD+ + H2O <=> 4-Trimethylammoniobutanoate + NADH + H+ (R03283, EC 1.2.1.3). Catalysed by aldehyde dehydrogenase (NAD+): dhaS (PspKH34_14240), aldY_1 (PspKH34_15120), aldY_2 (PspKH34_19620).
